L-methionine biosynthesis via salvage pathway in Brevibacillus gelatini

Class: Amino-acid biosynthesis. Proteins placed by automatic annotation (unreviewed entries).

Sub-pathway: S-methyl-5-thio-alpha-D-ribose 1-phosphate from S-methyl-5'-thioadenosine (hydrolase route)
Step 2 of 2: S-methyl-5-thioribose kinase (EC 2.7.1.100). Genes: mtnK (EDM57_20300, A0A3M8APA7)
  5-(methylsulfanyl)-D-ribose + ATP = 5-(methylsulfanyl)-alpha-D-ribose 1-phosphate + ADP + H(+) [RHEA:22312]

Sub-pathway: L-methionine from S-methyl-5-thio-alpha-D-ribose 1-phosphate
Step 1 of 6: S-methyl-5-thioribose-1-phosphate isomerase (EC 5.3.1.23). Genes: mtnA (EDM57_20305, A0A3M8AP85)
  5-(methylsulfanyl)-alpha-D-ribose 1-phosphate = 5-(methylsulfanyl)-D-ribulose 1-phosphate [RHEA:19989]
Step 2 of 6: methylthioribulose 1-phosphate dehydratase (EC 4.2.1.109). Genes: mtnB (EDM57_20275, A0A3M8AP29)
  5-(methylsulfanyl)-D-ribulose 1-phosphate = 5-methylsulfanyl-2,3-dioxopentyl phosphate + H2O [RHEA:15549]
Step 4 of 6: 2-hydroxy-3-keto-5-methylthiopentenyl-1-phosphate phosphatase (EC 3.1.3.87). Genes: mtnX (EDM57_20280, A0A3M8AQN2)
  2-hydroxy-5-methylsulfanyl-3-oxopent-1-enyl phosphate + H2O = 1,2-dihydroxy-5-(methylsulfanyl)pent-1-en-3-one + phosphate [RHEA:14481]
Step 5 of 6: acireductone dioxygenase (Ni(2+)-requiring) (EC 1.13.11.53); acireductone dioxygenase (Fe(2+)-requiring) (EC 1.13.11.54). Genes: mtnD (EDM57_20270, A0A3M8AQZ5)
  1,2-dihydroxy-5-(methylsulfanyl)pent-1-en-3-one + O2 = 3-(methylsulfanyl)propanoate + CO + formate + 2 H(+) [RHEA:14161]
  1,2-dihydroxy-5-(methylsulfanyl)pent-1-en-3-one + O2 = 4-methylsulfanyl-2-oxobutanoate + formate + 2 H(+) [RHEA:24504]

Not placed at a step:
Other members. Genes: EDM57_14050 (A0A3M8AXA5)
